Organism: Schrenkiella parvula
Source: MapMan bin assignment (PLAZA 5.0)

Genes assigned to this bin (1):
- Sp3g00220

MapMan bin: External stimuli response > pathogen > pattern-triggered immunity (PTI) network > fungal elicitor response > CERK1-LYK5 chitin receptor complex > component LYK5
Identifier: 26.9.1.2.1.1
Parent bin: External stimuli response > pathogen > pattern-triggered immunity (PTI) network > fungal elicitor response > CERK1-LYK5 chitin receptor complex
